L-valine biosynthesis in Nostoc piscinale CENA21

Class: Amino-acid biosynthesis. Proteins placed by automatic annotation (unreviewed entries).

Sub-pathway: L-valine from pyruvate
Step 1 of 4: acetolactate synthase (EC 2.2.1.6). Genes: ACX27_08265 (A0A0M3V4W7), ACX27_15640 (A0A0M4TLB7)
  2 pyruvate + H(+) = (2S)-2-acetolactate + CO2 [RHEA:25249]
Step 2 of 4: ketol-acid reductoisomerase (NADP(+)) (EC 1.1.1.86); ketol-acid reductoisomerase [NAD(P)(+)] (EC 1.1.1.383). Genes: ilvC (ACX27_23810, A0A0M3V6C1)
  (2R)-2,3-dihydroxy-3-methylbutanoate + NADP(+) = (2S)-2-acetolactate + NADPH + H(+) [RHEA:22068]
  (2R,3R)-2,3-dihydroxy-3-methylpentanoate + NADP(+) = (S)-2-ethyl-2-hydroxy-3-oxobutanoate + NADPH + H(+) [RHEA:13493]
Step 3 of 4: dihydroxy-acid dehydratase (EC 4.2.1.9). Genes: ilvD (ACX27_19685, A0A0M3V602)
  (2R,3R)-2,3-dihydroxy-3-methylpentanoate = (S)-3-methyl-2-oxopentanoate + H2O [RHEA:27694]
  (2R)-2,3-dihydroxy-3-methylbutanoate = 3-methyl-2-oxobutanoate + H2O [RHEA:24809]
